AGORA2 Staphylococcus warneri L37603: Phenylalanine metabolism
Organism: Staphylococcus warneri L37603
14 reactions and 18 genes.

1. 3-deoxy-D-arabino-heptulosonate 7-phosphate synthetase, EC 4.1.2.15
   D-Erythrose 4-phosphate + H2O + Phosphoenolpyruvate => 2-Dehydro-3-deoxy-D-arabino-heptonate 7-phosphate + phosphate  (cytosol)
   Genes: unknown genes and STAWA0001_RS10570

2. 3-dehydroquinate synthase, EC 4.2.3.4
   2-Dehydro-3-deoxy-D-arabino-heptonate 7-phosphate => 3-Dehydroquinate + phosphate  (cytosol)
   Genes: WP_002451139.1 or STAWA0001_RS05215

3. 3-dehydroquinate dehydratase, irreversible, EC 4.2.1.10
   3-Dehydroquinate => 3-Dehydroshikimate + H2O  (cytosol)
   Genes: STAWA0001_RS03840

4. shikimate dehydrogenase, EC 1.1.1.25
   3-Dehydroshikimate + H+ + NADPH <=> NADP+ + Shikimate  (cytosol)
   Genes: STAWA0001_RS08810 or WP_037552461.1

5. shikimate kinase, EC 2.7.1.71
   ATP + Shikimate => ADP + H+ + Shikimate 5-phosphate  (cytosol)
   Genes: 596319.3.1797_1.peg

6. 3-phosphoshikimate 1-carboxyvinyltransferase, EC 2.5.1.19
   Phosphoenolpyruvate + Shikimate 5-phosphate <=> 5-O-(1-Carboxyvinyl)-3-phosphoshikimate + phosphate  (cytosol)
   Genes: 596319.3.1045.peg

7. chorismate synthase, EC 4.2.3.5
   5-O-(1-Carboxyvinyl)-3-phosphoshikimate => chorismate + phosphate  (cytosol)
   Genes: 596319.3.1043_9.peg

8. chorismate mutase, EC 5.4.99.5
   chorismate => Prephenate  (cytosol)
   Genes: 596319.3.2073_10.peg

9. L-arogenate:2-oxoglutarate aminotransferase, EC 2.6.1.57
   L-Arogenate + Oxaloacetate <=> L-aspartate + Prephenate  (cytosol)
   Genes: 596319.3.109_21.peg or 596319.3.2126_21.peg or 596319.3.853_17.peg

10. prephenate dehydratase, EC 4.2.1.51
   H+ + Prephenate => CO2 + H2O + keto-phenylpyruvate  (cytosol)
   Genes: 596319.3.2159_13.peg

11. D-Phenylalanine:2-oxoglutarate aminotransferase
   2-Oxoglutarate + D-Phenylalanine <=> D-Glutamate + keto-phenylpyruvate  (cytosol)
   Genes: WP_002452161.1

12. Phenylalanine Transaminase, EC 2.6.1.1, 2.6.1.42, 2.6.1.5, 2.6.1.57, 2.6.1.58, 2.6.1.9
   2-Oxoglutarate + L-phenylalanine <=> L-glutamate + keto-phenylpyruvate  (cytosol)
   Genes: 596319.3.109_21.peg or 596319.3.2126_21.peg or 596319.3.853_17.peg

13. 3,4-dihydroxy-L-phenylalanine:oxygen oxidoreductase (deaminating)
   2 L-dopa <=> 2 3-(4-hydroxyphenyl)pyruvate + 2 Ammonium  (cytosol)
   Genes: WP_002450842.1

14. L-Phenylalanine ammonia-lyase
   L-phenylalanine <=> trans-Cinnamate + Ammonium  (cytosol)
   Genes: WP_002451555.1 or STAWA0001_RS07280